Pathway: Selenocompound metabolism - Xanthomonas albilineans
KEGG pathway xal00450
Organism: Xanthomonas albilineans (Prokaryotes > Bacteria > other Gammaproteobacteria > Xanthomonas)
Derived from the reference map by orthology, which does not show that the pathway is active here.
Class: Metabolism > Metabolism of other amino acids

Reactions
L-Selenocysteine => L-Alanine + Hydrogen selenide. L-Selenocysteine + Reduced acceptor <=> Hydrogen selenide + L-Alanine + Acceptor (R03599, EC 4.4.1.16). Catalysed by cysteine desulfurase / selenocysteine lyase: sufS (XALC_1027).
Selenate => Adenylyl selenate. ATP + Selenate <=> Diphosphate + Adenylyl selenate (R04929, EC 2.7.7.4). Catalysed by bifunctional enzyme CysN/CysC: CysN (XALC_2296); sulfate adenylyltransferase subunit 2: XALC_2297.
Se-Methyl-L-selenocysteine => Methaneselenol. Se-Methyl-L-selenocysteine + H2O <=> Pyruvate + Ammonia + Methaneselenol (R09366, EC 4.4.1.1). Catalysed by cystathionine gamma-lyase: XALC_2712.
L-Selenocysteine => L-Selenocystathionine. O-Phosphorylhomoserine + L-Selenocysteine <=> L-Selenocystathionine + Orthophosphate (R04944, EC 2.5.1.48). Catalysed by cystathionine gamma-synthase: metC (XALC_2185).
Selenohomocysteine => L-Selenomethionine. Selenohomocysteine + 5-Methyltetrahydropteroyltri-L-glutamate <=> L-Selenomethionine + Tetrahydropteroyltri-L-glutamate (R09365, EC 2.1.1.13, 2.1.1.14). Catalysed by 5-methyltetrahydrofolate--homocysteine methyltransferase: XALC_1766, XALC_1767; 5-methyltetrahydropteroyltriglutamate--homocysteine methyltransferase: metE (XALC_0169).
L-Selenomethionine => Methaneselenol. L-Selenomethionine + H2O <=> Methaneselenol + Ammonia + 2-Oxobutanoate (R04770, EC 4.4.1.1). Catalysed by cystathionine gamma-lyase: XALC_2712.
L-Selenomethionine => Selenomethionyl-tRNA(Met). ATP + L-Selenomethionine + tRNA(Met) <=> AMP + Diphosphate + Selenomethionyl-tRNA(Met) (R04773, EC 6.1.1.10). Catalysed by methionyl-tRNA synthetase: metS (XALC_2488).
L-Selenocysteine => L-Selenocystathionine. O-Succinyl-L-homoserine + L-Selenocysteine <=> L-Selenocystathionine + Succinate (R04946, EC 2.5.1.48). Catalysed by cystathionine gamma-synthase: metC.
Selenite => Hydrogen selenide. Hydrogen selenide + 3 NADP+ + 3 H2O <=> Selenite + 3 NADPH + 5 H+ (R03596, EC 1.8.1.9). Catalysed by thioredoxin reductase (NADPH): trxB (XALC_1449).
Methylselenic acid => Methaneselenol. 2 NADPH + 2 H+ + Methylselenic acid <=> 2 NADP+ + 2 H2O + Methaneselenol (R09372, EC 1.8.1.9). Catalysed by thioredoxin reductase (NADPH): trxB.
